Citric acid cycle in Brachyspira aalborgi PC5538III lc
Subsystem of AGORA2 Brachyspira aalborgi PC5538III lc, a genome-scale metabolic model of Brachyspira aalborgi PC5538III lc, version 2.01. It holds 7 reactions and 6 genes.

1. aconitase (half-reaction A, Citrate hydro-lyase), EC 4.2.1.3
   Citrate ⇌ cis-Aconitate + H2O  (cytosol)
   Genes: unknown gene and Brachyspira_aalborgi_PC5538III_lc__.RAST.CDS.1877
   MetaNetX MNXR443

2. aconitase (half-reaction B, Isocitrate hydro-lyase), EC 4.2.1.3
   cis-Aconitate + H2O ⇌ Isocitrate  (cytosol)
   Genes: Brachyspira_aalborgi_PC5538III_lc__.RAST.CDS.1877 and unknown gene
   MetaNetX MNXR30609

3. fumarate reductase, EC 1.3.99.1
   Fumarate + Menaquinol 8 → Menaquinone 8 + Succinate  (cytosol)
   MetaNetX MNXR26704

4. fumarate reductase, EC 1.3.99.1
   2-Demethylmenaquinol 8 + Fumarate → 2-Demethylmenaquinone 8 + Succinate  (cytosol)
   MetaNetX MNXR69006

5. fumarate reductase, EC 1.3.99.1
   Fumarate + Ubiquinol-8 → Ubiquinone-8 + Succinate  (cytosol)

6. Oxaloacetate synthase, reversible, EC 2.3.3.1, 2.3.3.3, 4.1.3.7
   Citrate + CoA + H+ ⇌ Acetyl-CoA + H2O + Oxaloacetate  (cytosol)
   Genes: Brachyspira_aalborgi_PC5538III_lc__.RAST.CDS.1879
   MetaNetX MNXR1298

7. 2-oxoglutarate synthase (rev), EC 1.2.7.3
   CO2 + Reduced ferredoxin + Succinyl-CoA ⇌ 2-Oxoglutarate + CoA + Oxidized ferredoxin + H+  (cytosol)
   Genes: Brachyspira_aalborgi_PC5538III_lc__.RAST.CDS.852 or Brachyspira_aalborgi_PC5538III_lc__.RAST.CDS.850 or Brachyspira_aalborgi_PC5538III_lc__.RAST.CDS.851 or Brachyspira_aalborgi_PC5538III_lc__.RAST.CDS.853
   MetaNetX MNXR84838